Organism: Aerococcus sanguinicola. Proteins placed by automatic annotation (unreviewed entries).

Sub-pathway: XMP from IMP
Step 1 of 1: IMP dehydrogenase (EC 1.1.1.205). Genes: guaB (AWM72_04270, A0A0X8FB24)
  IMP + NAD(+) + H2O = XMP + NADH + H(+) [RHEA:11708]

Pathway: XMP biosynthesis via de novo pathway (purine metabolism) in Aerococcus sanguinicola.
